Protein lipoylation via endogenous pathway in Desulfosarcina alkanivorans

Class: Protein modification. Proteins placed by automatic annotation (unreviewed entries).

Sub-pathway: protein N(6)-(lipoyl)lysine from octanoyl-[acyl-carrier-protein]
Step 1 of 2: lipoyl(octanoyl) transferase (EC 2.3.1.181). Genes: lipB (DSCA_34630, A0A5K7YM50)
  octanoyl-[ACP] + L-lysyl-[protein] = N(6)-octanoyl-L-lysyl-[protein] + holo-[ACP] + H(+) [RHEA:17665]
Step 2 of 2: lipoyl synthase (EC 2.8.1.8). Genes: lipA (DSCA_34640, A0A5K7YTD0)
  [[Fe-S] cluster scaffold protein carrying a second [4Fe-4S](2+) cluster] + N(6)-octanoyl-L-lysyl-[protein] + 2 oxidized [2Fe-2S]-[ferredoxin] + 2 S-adenosyl-L-methionine + 4 H(+) = [[Fe-S] cluster scaffold protein] + N(6)-[(R)-dihydrolipoyl]-L-lysyl-[protein] + 4 Fe(3+) + 2 hydrogen sulfide + 2 5'-deoxyadenosine + 2 L-methionine + 2 reduced [2Fe-2S]-[ferredoxin] [RHEA:16585]
